Peptidoglycan biosynthesis in Kosakonia cowanii JCM 10956 = DSM 18146

Class: Cell wall biogenesis. Proteins placed by automatic annotation (unreviewed entries).

Member: D-alanine--D-alanine ligase (EC 6.3.2.4). Genes: ddl (BWI95_01840, A0A807LCW7), ddl (BWI95_10705, A0A830ZA90)
  2 D-alanine + ATP = D-alanyl-D-alanine + ADP + phosphate + H(+) [RHEA:11224]
Member: UDP-N-acetylmuramate dehydrogenase (EC 1.3.1.98). Genes: murB (BWI95_00830, A0A807L923)
  UDP-N-acetyl-alpha-D-muramate + NADP(+) = UDP-N-acetyl-3-O-(1-carboxyvinyl)-alpha-D-glucosamine + NADPH + H(+) [RHEA:12248]
Member: glutamate racemase (EC 5.1.1.3). Genes: murI (BWI95_00865, A0A807LCY2)
  L-glutamate = D-glutamate [RHEA:12813]
Member: UDP-N-acetylmuramoyl-L-alanine--D-glutamate ligase (EC 6.3.2.9). Genes: murD (BWI95_01860, A0A807L8A4)
  UDP-N-acetyl-alpha-D-muramoyl-L-alanine + D-glutamate + ATP = UDP-N-acetyl-alpha-D-muramoyl-L-alanyl-D-glutamate + ADP + phosphate + H(+) [RHEA:16429]
Member: UDP-N-acetylglucosamine 1-carboxyvinyltransferase (EC 2.5.1.7). Genes: murA (BWI95_07345, A0A807LC83)
  phosphoenolpyruvate + UDP-N-acetyl-alpha-D-glucosamine = UDP-N-acetyl-3-O-(1-carboxyvinyl)-alpha-D-glucosamine + phosphate [RHEA:18681]
Member: UDP-N-acetylmuramate--L-alanine ligase (EC 6.3.2.8). Genes: murC (BWI95_01845, A0A807LCI0)
  UDP-N-acetyl-alpha-D-muramate + L-alanine + ATP = UDP-N-acetyl-alpha-D-muramoyl-L-alanine + ADP + phosphate + H(+) [RHEA:23372]
Member: UDP-N-acetylmuramoyl-L-alanyl-D-glutamate--2,6-diaminopimelate ligase (EC 6.3.2.13). Genes: murE (BWI95_01875, A0A807L9J9)
  UDP-N-acetyl-alpha-D-muramoyl-L-alanyl-D-glutamate + meso-2,6-diaminopimelate + ATP = UDP-N-acetyl-alpha-D-muramoyl-L-alanyl-gamma-D-glutamyl-meso-2,6-diaminopimelate + ADP + phosphate + H(+) [RHEA:23676]
Member: peptidoglycan glycosyltransferase (EC 2.4.99.28). Genes: BWI95_00320 (A0A807L8T5), mtgA (BWI95_07435, A0A807LC74), ftsW (BWI95_01855, A0A807LC88), BWI95_01580 (A0A807LCE6), mrdB (BWI95_12080, A0A807LEL4), BWI95_09520 (A0A807LF98)
  [GlcNAc-(1->4)-Mur2Ac(oyl-L-Ala-gamma-D-Glu-L-Lys-D-Ala-D-Ala)](n)-di-trans,octa-cis-undecaprenyl diphosphate + beta-D-GlcNAc-(1->4)-Mur2Ac(oyl-L-Ala-gamma-D-Glu-L-Lys-D-Ala-D-Ala)-di-trans,octa-cis-undecaprenyl diphosphate = [GlcNAc-(1->4)-Mur2Ac(oyl-L-Ala-gamma-D-Glu-L-Lys-D-Ala-D-Ala)](n+1)-di-trans,octa-cis-undecaprenyl diphosphate + di-trans,octa-cis-undecaprenyl diphosphate + H(+) [RHEA:23708]
Member: UDP-N-acetylmuramoyl-tripeptide--D-alanyl-D-alanine ligase (EC 6.3.2.10). Genes: murF (BWI95_01870, A0A807LBG8)
  D-alanyl-D-alanine + UDP-N-acetyl-alpha-D-muramoyl-L-alanyl-gamma-D-glutamyl-meso-2,6-diaminopimelate + ATP = UDP-N-acetyl-alpha-D-muramoyl-L-alanyl-gamma-D-glutamyl-meso-2,6-diaminopimeloyl-D-alanyl-D-alanine + ADP + phosphate + H(+) [RHEA:28374]
Member: phospho-N-acetylmuramoyl-pentapeptide-transferase (EC 2.7.8.13). Genes: mraY (BWI95_01865, A0A807LEI7)
  UDP-N-acetyl-alpha-D-muramoyl-L-alanyl-gamma-D-glutamyl-meso-2,6-diaminopimeloyl-D-alanyl-D-alanine + di-trans,octa-cis-undecaprenyl phosphate = di-trans,octa-cis-undecaprenyl diphospho-N-acetyl-alpha-D-muramoyl-L-alanyl-D-glutamyl-meso-2,6-diaminopimeloyl-D-alanyl-D-alanine + UMP [RHEA:28386]
Member: undecaprenyldiphospho-muramoylpentapeptide beta-N-acetylglucosaminyltransferase (EC 2.4.1.227). Genes: murG (BWI95_01850, A0A807LEG4)
  di-trans,octa-cis-undecaprenyl diphospho-N-acetyl-alpha-D-muramoyl-L-alanyl-D-glutamyl-meso-2,6-diaminopimeloyl-D-alanyl-D-alanine + UDP-N-acetyl-alpha-D-glucosamine = di-trans,octa-cis-undecaprenyl diphospho-[N-acetyl-alpha-D-glucosaminyl-(1->4)]-N-acetyl-alpha-D-muramoyl-L-alanyl-D-glutamyl-meso-2,6-diaminopimeloyl-D-alanyl-D-alanine + UDP + H(+) [RHEA:31227]
Other members. Genes: ftsI (BWI95_01880, A0A807LDG4), BWI95_12070 (A0A807LEE8), BWI95_12915 (A0A807LF11), BWI95_13500 (A0A807LFC4), BWI95_10340 (A0A807LHH3), BWI95_14370 (A0A807LHS5), mrdA (BWI95_12085, A0A807LI47), murJ (BWI95_14130, A0A807LI48), BWI95_19930 (A0A807LIQ5), BWI95_15330 (A0A807LIR5), BWI95_13105 (A0A830ZD32), BWI95_19880 (A0A830ZD90)
